Sphingolipid metabolism - Vibrio breoganii
KEGG pathway vbr00600
Organism: Vibrio breoganii (Prokaryotes > Bacteria > other Gammaproteobacteria > Vibrio)
Genes are placed on KEGG's reference pathway by orthology. The organism may not use every step.
Class: Metabolism > Lipid metabolism

Reactions:
- Digalactosylceramide => Galactosylceramide. Digalactosylceramide + H2O <=> Galactosylceramide + D-Galactose (R04019, EC 3.2.1.22). Catalysed by alpha-galactosidase: A6E01_02970, A6E01_03605.
- Sulfatide => Galactosylceramide. Sulfatide + H2O <=> Galactosylceramide + Sulfate (R04856, EC 3.1.6.1). Catalysed by arylsulfatase: A6E01_05875, A6E01_14730, A6E01_14745.
- Lactosylceramide => Glucosylceramide. Lactosylceramide + H2O <=> Glucosylceramide + D-Galactose (R03355, EC 3.2.1.23). Catalysed by beta-galactosidase: lacZ (A6E01_02960).
- Gangliotriaosylceramide-II3 sulfate => Lactosylceramide sulfate. Gangliotriaosylceramide-II3 sulfate + H2O <=> Lactosylceramide sulfate + N-Acetyl-D-galactosamine (R12963, EC 3.2.1.52). Catalysed by hexosaminidase: A6E01_03615, A6E01_10475.
- Globoside => alpha-D-Galactosyl-(1->4)-beta-D-galactosyl-(1->4)-beta-D-glucosyl-(1<->1)-ceramide. alpha-D-Galactosyl-(1->4)-beta-D-galactosyl-(1->4)-beta-D-glucosyl-(1<->1)-ceramide + N-Acetyl-D-galactosamine <=> Globoside + H2O (R04184, EC 3.2.1.52). Catalysed by hexosaminidase: A6E01_03615, A6E01_10475.
- alpha-D-Galactosyl-(1->4)-beta-D-galactosyl-(1->4)-beta-D-glucosyl-(1<->1)-ceramide => Lactosylceramide. alpha-D-Galactosyl-(1->4)-beta-D-galactosyl-(1->4)-beta-D-glucosyl-(1<->1)-ceramide + H2O <=> D-Galactose + Lactosylceramide (R03618, EC 3.2.1.22). Catalysed by alpha-galactosidase: A6E01_02970, A6E01_03605.
- N-Acetyl-D-galactosaminyl-(N-acetylneuraminyl)-D-galactosyl-D-glucosylceramide => GM3. N-Acetyl-D-galactosaminyl-(N-acetylneuraminyl)-D-galactosyl-D-glucosylceramide + H2O <=> GM3 + N-Acetyl-D-galactosamine (R04586, EC 3.2.1.52). Catalysed by hexosaminidase: A6E01_03615, A6E01_10475.
- GA2 => Lactosylceramide. GA2 + H2O <=> Lactosylceramide + N-Acetyl-D-galactosamine (R03492, EC 3.2.1.52). Catalysed by hexosaminidase: A6E01_03615, A6E01_10475.
